One subsystem of Gut microbiome atlas model msp_0914, a genome-scale metabolic model of unclassified Ruminococcaceae (metagenomic species pangenome msp_0914): 3 reactions.
The model file names no subsystems; reactions are grouped by the subsystem or pathway that their identifiers have in BiGG, VMH, KEGG or MetaCyc, so a group may be only a fragment of its pathway.

1. Ammonia:(acceptor) oxidoreductase, EC 1.7.1.10, 1.7.99.1
   NADH + 2 H+ + Hydroxylamine -> H2O + NAD + NH3  (cytosol)

2. ATP:carbamate phosphotransferase, EC 2.7.2.2
   ADP + Carbamoylphosphate -> ATP + H+ + Carbamate  (cytosol)

3. ammonium-hydroxide:NADP+ oxidoreductase, EC 1.7.1.4
   H2O + 3 NAD + NH4OH -> 3 NADH + 3 H+ + Nitrite  (cytosol)

Subsystem: Nitrogen metabolism